Organism: Rattus norvegicus (translated from human by orthology)
Evidence: text mining, prediction, high-throughput screens or automatic expansion of pathway diagrams; not curated as such by hand

Text-mined or predicted regulation:
1. Cdx1 induces transcription of [this gene product] [ExTRI; PMID 15576623]
2. Cdx2 induces transcription of [this gene product] [GEREDB; PMID 15576623]
3. Transcription factors without a cited paper, each regulates transcription of [this gene product]: Hes1 [ReMap, DoRothEA confidence D]

Target: Retnlg
Identifier: G3V686
Protein name: Resistin-like gamma